RNA processing > RNA homeostasis > NGD No-Go Decay > Ribosome-associated Quality Control (RQC) complex > component RQC1
Glycine max, MapMan bin assignment (MapMan store resource 533)

Identifier: 16.4.7.2.2
Parent bin: RNA processing > RNA homeostasis > NGD No-Go Decay > Ribosome-associated Quality Control (RQC) complex

Genes assigned to this bin (2):
- LOC100782476 (transcription factor 25)
- LOC100782875 (transcription factor 25)
